A KEGG organism pathway
Organism: Pyrobaculum islandicum (Prokaryotes > Archaea > Thermoproteota > Pyrobaculum)
Derived from the reference map by orthology, which does not show that the pathway is active here.
Only part of this genome's gene assignments is listed here.

## Reaction sequence 1 (genes listed for only part of it)
1) GTP => 2,5-Diamino-6-(5-phospho-D-ribosylamino)pyrimidin-4(3H)-one. Reaction R00425.
2) 2,5-Diamino-6-(5-phospho-D-ribosylamino)pyrimidin-4(3H)-one => 2,5-Diamino-6-(5-phospho-D-ribitylamino)pyrimidin-4(3H)-one. 2,5-Diamino-6-(5-phospho-D-ribosylamino)pyrimidin-4(3H)-one + NADH + H+ <=> 2,5-Diamino-6-(5-phospho-D-ribitylamino)pyrimidin-4(3H)-one + NAD+ (R09375, EC 1.1.1.302). Catalysed by 2,5-diamino-6-(ribosylamino)-4(3H)-pyrimidinone 5'-phosphate reductase: Pisl_0385. Alternatively: 2,5-Diamino-6-(5-phospho-D-ribosylamino)pyrimidin-4(3H)-one + NADPH + H+ <=> 2,5-Diamino-6-(5-phospho-D-ribitylamino)pyrimidin-4(3H)-one + NADP+ (R09376, EC 1.1.1.302). Catalysed by 2,5-diamino-6-(ribosylamino)-4(3H)-pyrimidinone 5'-phosphate reductase: Pisl_0385.
3) 2,5-Diamino-6-(5-phospho-D-ribitylamino)pyrimidin-4(3H)-one => 5-Amino-6-(5'-phospho-D-ribitylamino)uracil. Reaction R09377.
4) 5-Amino-6-(5'-phospho-D-ribitylamino)uracil => 5-Amino-6-(1-D-ribitylamino)uracil. Reaction R07280.
5) New starting compound: D-Ribulose 5-phosphate => L-3,4-Dihydroxybutan-2-one 4-phosphate. D-Ribulose 5-phosphate <=> L-3,4-Dihydroxybutan-2-one 4-phosphate + Formate (R07281, EC 4.1.99.12). Catalysed by 3,4-dihydroxy 2-butanone 4-phosphate synthase: Pisl_0386.
6) 5-Amino-6-(1-D-ribitylamino)uracil + L-3,4-Dihydroxybutan-2-one 4-phosphate => 6,7-Dimethyl-8-(D-ribityl)lumazine. 5-Amino-6-(1-D-ribitylamino)uracil + L-3,4-Dihydroxybutan-2-one 4-phosphate <=> 6,7-Dimethyl-8-(D-ribityl)lumazine + 2 H2O + Orthophosphate (R04457, EC 2.5.1.78). Catalysed by 6,7-dimethyl-8-ribityllumazine synthase: Pisl_0551.
7) 6,7-Dimethyl-8-(D-ribityl)lumazine => Riboflavin. 2 6,7-Dimethyl-8-(D-ribityl)lumazine <=> Riboflavin + 5-Amino-6-(1-D-ribitylamino)uracil (R00066, EC 2.5.1.9). Catalysed by riboflavin synthase: Pisl_1833.
8) Riboflavin => FMN. Reaction R00549.
9) FMN => FAD. ATP + FMN <=> Diphosphate + FAD (R00161, EC 2.7.7.2). Catalysed by FAD synthetase: Pisl_0687.

## Further reactions
  GTP => 2-Amino-5-formylamino-6-(5-phospho-D-ribosylamino)pyrimidin-4(3H)-one. GTP + 3 H2O <=> 2-Amino-5-formylamino-6-(5-phospho-D-ribosylamino)pyrimidin-4(3H)-one + 2 Orthophosphate (R07306, EC 3.5.4.29). Catalysed by GTP cyclohydrolase IIa: Pisl_0384.
  Riboflavin => FMN. CTP + Riboflavin <=> CDP + FMN (R08574, EC 2.7.1.161). Catalysed by riboflavin kinase, archaea type: Pisl_0940.
  Dimethylallyl phosphate + Reduced FMN => Prenylated FMNH2. Dimethylallyl phosphate + Reduced FMN <=> Prenylated FMNH2 + Orthophosphate (R11225, EC 2.5.1.129). Catalysed by flavin prenyltransferase: Pisl_1576.
  Dimethylallyl diphosphate => Dimethylallyl phosphate. Dimethylallyl diphosphate + H2O <=> Dimethylallyl phosphate + Orthophosphate (R12896, EC 3.6.1.-). Catalysed by ADP-ribose diphosphatase: Pisl_1429.

Name of this pathway: Riboflavin metabolism - Pyrobaculum islandicum
KEGG pathway pis00740
Class: Metabolism > Metabolism of cofactors and vitamins
